Organism: Rubrivivax rivuli. Proteins placed by automatic annotation (unreviewed entries).

Sub-pathway: succinyl-CoA from propanoyl-CoA
Step 1 of 3: propionyl-CoA carboxylase (EC 6.4.1.3). Genes: EOE66_18300 (A0A437RCX8)
  propanoyl-CoA + hydrogencarbonate + ATP = (S)-methylmalonyl-CoA + ADP + phosphate + H(+) [RHEA:23720]

Pathway: propanoyl-CoA degradation (metabolic intermediate metabolism) in Rubrivivax rivuli.
